MapMan bin: RNA processing > RNA modification
Species: Citrus clementina
Database: MapMan bin assignment (PLAZA 5.0)
Identifier: 16.5
Parent bin: RNA processing
Child terms with annotated genes: RNA processing > RNA modification > adenosine deamination (3); RNA processing > RNA modification > histidine-tRNA maturation (1); RNA processing > RNA modification > tRNA-derived fragment biogenesis (6); RNA processing > RNA modification > N6-threonylcarbamoylation (12); RNA processing > RNA modification > pseudouridylation (15); RNA processing > RNA modification > dihydrouridylation (4); RNA processing > RNA modification > thiolation (5); RNA processing > RNA modification > methylthiolation (1); RNA processing > RNA modification > tRNA methylation (23); RNA processing > RNA modification > mRNA methylation (17); RNA processing > RNA modification > acetylation (2)

RNA processing > RNA modification > adenosine deamination (3):
LOC18048320, LOC18056115, LOC18047251

RNA processing > RNA modification > histidine-tRNA maturation (1):
- Ciclev10027573m.g

RNA processing > RNA modification > tRNA-derived fragment biogenesis (6):
LOC18041887, LOC18041069, LOC18043507, LOC18037865, LOC18044038, LOC18052529

RNA processing > RNA modification > N6-threonylcarbamoylation (12):
Ciclev10023204m.g, LOC18034664, LOC18047220, Ciclev10024526m.g, LOC18054623, Ciclev10002827m.g, LOC18035303, Ciclev10023496m.g, LOC18040743, LOC18047166, LOC18053004, LOC18047268

RNA processing > RNA modification > pseudouridylation (15):
- LOC18031783 (tRNA pseudouridine synthase A 1)
- LOC18035306 (RNA pseudouridine synthase 4, mitochondrial)
- LOC18041005 (putative tRNA pseudouridine synthase)
- LOC18041155 (RNA pseudouridine synthase 2, chloroplastic)
- LOC18041179 (tRNA pseudouridine(38/39) synthase)
- LOC18041356 (putative tRNA pseudouridine synthase Pus10)
- LOC18042225 (tRNA pseudouridine synthase A)
- LOC18042283 (tRNA pseudouridine synthase A)
- LOC18042614 (RNA pseudouridine synthase 1)
- LOC18043018 (multisubstrate pseudouridine synthase 7)
- LOC18045407 (RNA pseudouridine synthase 7)
- LOC18045635 (RNA pseudouridine synthase 5)
- LOC18045730 (RNA pseudouridine synthase 3, mitochondrial)
- LOC18051203 (uncharacterized LOC18051203)
- LOC18055938 (tRNA pseudouridine synthase A)

RNA processing > RNA modification > dihydrouridylation (4):
LOC18037381, LOC18037263, LOC18035251, LOC18044886

RNA processing > RNA modification > thiolation (5):
- LOC18054340 (adenylyltransferase and sulfurtransferase MOCS3)
- LOC18031758 (cytoplasmic tRNA 2-thiolation protein 2)
- LOC18049974 (ubiquitin-related modifier 1 homolog 2)
- Ciclev10001644m.g
- LOC18031880 (thiosulfate/3-mercaptopyruvate sulfurtransferase 1, mitochondrial)

RNA processing > RNA modification > methylthiolation (1):
LOC18040501

RNA processing > RNA modification > tRNA methylation (23):
Ciclev10007363m.g, Ciclev10008412m.g, Ciclev10008679m.g, LOC18034360, LOC18036212, LOC18036615, LOC18037500, LOC18038050, LOC18038214, LOC18039922, LOC18041353, LOC18041726, LOC18042581, LOC18043177, LOC18047177, LOC18048806, LOC18049399, LOC18050876, LOC18051164, LOC18053142, LOC18053932, LOC18054330, LOC18055762

RNA processing > RNA modification > mRNA methylation (17):
- LOC18031819 (YTH domain-containing family protein 2)
- LOC18031938 (uncharacterized LOC18031938)
- LOC18033573 (methyltransferase-like protein 1)
- LOC18034676 (uncharacterized LOC18034676)
- LOC18036244 (uncharacterized LOC18036244)
- LOC18039117 (uncharacterized LOC18039117)
- LOC18039485 (E3 ubiquitin-protein ligase Hakai)
- LOC18042224 (uncharacterized LOC18042224)
- LOC18042988 (RNA demethylase ALKBH5)
- LOC18044722 (uncharacterized LOC18044722)
- LOC18046971 (FKBP12-interacting protein of 37 kDa)
- LOC18046990 (uncharacterized LOC18046990)
- LOC18047552 (putative N6-adenosine-methyltransferase MT-A70-like)
- LOC18048343 (uncharacterized LOC18048343)
- LOC18050490 (uncharacterized LOC18050490)
- LOC18052391 (adenosine deaminase-like protein)
- LOC18055876 (uncharacterized LOC18055876)

RNA processing > RNA modification > acetylation (2):
- LOC18037677 (RNA cytidine acetyltransferase 1)
- LOC18050514 (THUMP domain-containing protein 1)
